AGORA2 Aeromonas caviae FDAARGOS 72: genome-scale metabolic model of Aeromonas caviae FDAARGOS 72 (version 2.01)
AGORA2 reconstructs the metabolism of human-associated microbes: drafts from KBase/ModelSEED refined with the DEMETER pipeline (Heinken et al. 2023, PMID 36658342).

The model has 1479 reactions, 1251 metabolites and 732 genes. Metabolites by compartment: cytosol 983, extracellular space 134, periplasm 134.

Subsystems (reactions, genes):
- Transport, periplasmatic: 290, 0
- Glycerophospholipid metabolism: 181, 26
- Exchange/demand reaction: 142, 107
- Fatty acid synthesis: 111, 20
- Nucleotide interconversion: 65, 43
- Valine, leucine, and isoleucine metabolism: 38, 31
- Glycolysis/gluconeogenesis: 34, 35
- Lipopolysaccharide biosynthesis: 30, 18
- Methionine and cysteine metabolism: 23, 18
- Pyrimidine synthesis: 23, 20
- Ubiquinone and other terpenoid-quinone biosynthesis: 22, 15
- Folate metabolism: 22, 21
- Citric acid cycle: 21, 22
- Arginine and proline metabolism: 21, 18
- Reactions with no subsystem: 21, 17
- Cell wall biosynthesis: 21, 18
- Pyruvate metabolism: 19, 27
- Pentose phosphate pathway: 19, 16
- Peptide metabolism: 18, 7
- Glycine, serine, alanine, and threonine metabolism: 18, 25
- NAD metabolism: 17, 13
- Starch and sucrose metabolism: 15, 10
- Histidine metabolism: 15, 15
- Terpenoid backbone biosynthesis: 15, 9
- Vitamin B6 metabolism: 13, 10
- Purine synthesis: 13, 12
- Phenylalanine metabolism: 13, 16
- Vitamin B12 metabolism: 12, 7
- Alanine and aspartate metabolism: 12, 14
- Vitamin B2 metabolism: 12, 13
- Pyrimidine catabolism: 12, 8
- Aminosugar metabolism: 11, 15
- CoA synthesis: 11, 9
- Purine catabolism: 10, 13
- Glutamate metabolism: 10, 14
- Tryptophan metabolism: 10, 11
- Propanoate metabolism: 9, 16
- Heme synthesis: 9, 9
- Glutathione metabolism: 8, 13
- Fatty acid oxidation: 8, 8
- Butanoate metabolism: 7, 8
- Thiamine metabolism: 7, 7
- Lysine metabolism: 7, 6
- Sulfur metabolism: 6, 8
- Urea cycle: 5, 7
- Biotin metabolism: 5, 7
- Fructose and mannose metabolism: 5, 5
- Glyoxylate and dicarboxylate metabolism: 5, 8
- Galactose metabolism: 5, 11
- Unassigned: 5, 3
- Tyrosine metabolism: 4, 6
- Beta-alanine metabolism: 4, 6
- Nucleotide salvage pathway: 4, 5
- Cholesterol metabolism: 4, 3
- Pentose and glucuronate interconversions: 3, 3
- Plant polysaccharide degradation: 3, 1
- Inositol phosphate metabolism: 3, 1
- ROS detoxification: 3, 7
- Nucleotide sugar metabolism: 2, 3
- tRNA Charging: 2, 4
- Tetrahydrobiopterin metabolism: 2, 2
- Drug metabolism: 2, 0
- Nitrogen metabolism: 2, 1
- Others: 2, 2
- Carbon fixation pathways in prokaryotes: 1, 5
- Aminobenzoate degradation: 1, 2
- Miscellaneous: 1, 2
- Biosynthesis of siderophore group nonribosomal peptides: 1, 4
- Benzoate degradation: 1, 2
- Oxidative phosphorylation: 1, 1
- Lipoate metabolism: 1, 2
- Selenoamino acid metabolism: 1, 1